Protein biosynthesis > translation initiation > Pre-Initiation Complex (PIC) module > eIF1 PIC assembly factor activity
Glycine max, MapMan bin assignment (MapMan store resource 533)

Identifier: 17.3.1.1
Parent bin: Protein biosynthesis > translation initiation > Pre-Initiation Complex (PIC) module
Child terms with annotated genes: Protein biosynthesis > translation initiation > Pre-Initiation Complex (PIC) module > eIF1 PIC assembly factor activity > assembly factor (eIF1) (9); Protein biosynthesis > translation initiation > Pre-Initiation Complex (PIC) module > eIF1 PIC assembly factor activity > assembly factor (eIF1A) (4)

Protein biosynthesis > translation initiation > Pre-Initiation Complex (PIC) module > eIF1 PIC assembly factor activity > assembly factor (eIF1) (9):
LOC100306129, LOC100499676, LOC100499833, LOC100499886, LOC100784390, LOC100787664, LOC100788156, LOC100791423, LOC100791863

Protein biosynthesis > translation initiation > Pre-Initiation Complex (PIC) module > eIF1 PIC assembly factor activity > assembly factor (eIF1A) (4):
- LOC100777129 (eukaryotic translation initiation factor 1A)
- LOC100780715 (eukaryotic translation initiation factor 1A)
- LOC100780794 (eukaryotic translation initiation factor 1A)
- LOC100818207 (eukaryotic translation initiation factor 1A)
